MapMan bin: Protein biosynthesis > ribosome biogenesis > small ribosomal subunit (SSU) > SSU processome > pre-40S ribosomal subunit nuclear assembly > UtpB module > assembly factor (PWP2/UTP1)
Species: Chenopodium quinoa
Database: MapMan bin assignment (PLAZA 5.0)
Identifier: 17.1.3.2.1.3.5
Parent bin: Protein biosynthesis > ribosome biogenesis > small ribosomal subunit (SSU) > SSU processome > pre-40S ribosomal subunit nuclear assembly > UtpB module

Genes assigned to this bin (2):
- LOC110703280 (periodic tryptophan protein 2-like)
- LOC110698690 (periodic tryptophan protein 2-like)
